L-leucine biosynthesis in Candidozyma duobushaemuli

Class: Amino-acid biosynthesis. Proteins placed by automatic annotation (unreviewed entries).

Sub-pathway: L-leucine from 3-methyl-2-oxobutanoate
Step 2 of 4: 3-isopropylmalate dehydratase (EC 4.2.1.33). Genes: CXQ87_005133 (A0A2V1A8Y8)
  (2R,3S)-3-isopropylmalate = (2S)-2-isopropylmalate [RHEA:32287]
Step 3 of 4: 3-isopropylmalate dehydrogenase (EC 1.1.1.85). Genes: CXQ87_002676 (A0A2V1AA29)
  (2R,3S)-3-isopropylmalate + NAD(+) = 4-methyl-2-oxopentanoate + CO2 + NADH [RHEA:32271]
